L-valine biosynthesis in Stenotrophomonas daejeonensis

Class: Amino-acid biosynthesis. Proteins placed by automatic annotation (unreviewed entries).

Sub-pathway: L-valine from pyruvate
Step 1 of 4: acetolactate synthase (EC 2.2.1.6). Genes: ABB34_07525 (A0A0R0DU43)
  2 pyruvate + H(+) = (2S)-2-acetolactate + CO2 [RHEA:25249]
Step 2 of 4: ketol-acid reductoisomerase (NADP(+)) (EC 1.1.1.86); ketol-acid reductoisomerase [NAD(P)(+)] (EC 1.1.1.383). Genes: ilvC (ABB34_07530, A0A0R0DVC1)
  (2R)-2,3-dihydroxy-3-methylbutanoate + NADP(+) = (2S)-2-acetolactate + NADPH + H(+) [RHEA:22068]
  (2R,3R)-2,3-dihydroxy-3-methylpentanoate + NADP(+) = (S)-2-ethyl-2-hydroxy-3-oxobutanoate + NADPH + H(+) [RHEA:13493]
Step 3 of 4: dihydroxy-acid dehydratase (EC 4.2.1.9). Genes: ilvD (ABB34_14445, A0A0R0DT31)
  (2R,3R)-2,3-dihydroxy-3-methylpentanoate = (S)-3-methyl-2-oxopentanoate + H2O [RHEA:27694]
  (2R)-2,3-dihydroxy-3-methylbutanoate = 3-methyl-2-oxobutanoate + H2O [RHEA:24809]
Step 4 of 4: branched-chain-amino-acid transaminase (EC 2.6.1.42). Genes: ABB34_12935 (A0A0R0DNS2)
  L-valine + 2-oxoglutarate = 3-methyl-2-oxobutanoate + L-glutamate [RHEA:24813]
  L-leucine + 2-oxoglutarate = 4-methyl-2-oxopentanoate + L-glutamate [RHEA:18321]
  L-isoleucine + 2-oxoglutarate = (S)-3-methyl-2-oxopentanoate + L-glutamate [RHEA:24801]
